Organism: Pseudomonas graminis. Proteins placed by automatic annotation (unreviewed entries).

Sub-pathway: L-leucine from 3-methyl-2-oxobutanoate
Step 1 of 4: 2-isopropylmalate synthase (EC 2.3.3.13). Genes: leuA (FX982_02470, A0A6M8MS02)
  3-methyl-2-oxobutanoate + acetyl-CoA + H2O = (2S)-2-isopropylmalate + CoA + H(+) [RHEA:21524]
Step 2 of 4: 3-isopropylmalate dehydratase (EC 4.2.1.33). Genes: leuC (FX982_03461, A0A6M8MQI7), leuD (FX982_03462, A0A6M8MR75)
  (2R,3S)-3-isopropylmalate = (2S)-2-isopropylmalate [RHEA:32287]
Step 3 of 4: 3-isopropylmalate dehydrogenase (EC 1.1.1.85). Genes: leuB (FX982_03463, A0A6M8MBN9)
  (2R,3S)-3-isopropylmalate + NAD(+) = 4-methyl-2-oxopentanoate + CO2 + NADH [RHEA:32271]
Step 4 of 4: branched-chain-amino-acid transaminase (EC 2.6.1.42). Genes: FX982_04258 (A0A6M8MXV1)
  L-leucine + 2-oxoglutarate = 4-methyl-2-oxopentanoate + L-glutamate [RHEA:18321]
  L-isoleucine + 2-oxoglutarate = (S)-3-methyl-2-oxopentanoate + L-glutamate [RHEA:24801]
  L-valine + 2-oxoglutarate = 3-methyl-2-oxobutanoate + L-glutamate [RHEA:24813]

Pathway: L-leucine biosynthesis (amino-acid biosynthesis) in Pseudomonas graminis.
